Organism: Sulfurovum lithotrophicum. Proteins placed by automatic annotation (unreviewed entries).

Sub-pathway: 2-hydroxy-3-oxobutyl phosphate from D-ribulose 5-phosphate
Step 1 of 1: 3,4-dihydroxy-2-butanone-4-phosphate synthase (EC 4.1.99.12). Genes: ribB (YH65_06045, A0A7U4RQQ8)
  D-ribulose 5-phosphate = (2S)-2-hydroxy-3-oxobutyl phosphate + formate + H(+) [RHEA:18457]

Sub-pathway: 5-amino-6-(D-ribitylamino)uracil from GTP
Step 1 of 4: GTP cyclohydrolase II (EC 3.5.4.25). Genes: ribA (YH65_01760, A0A7U4RQ16)
  GTP + 4 H2O = 2,5-diamino-6-hydroxy-4-(5-phosphoribosylamino)-pyrimidine + formate + 2 phosphate + 3 H(+) [RHEA:23704]

Sub-pathway: riboflavin from 2-hydroxy-3-oxobutyl phosphate and 5-amino-6-(D-ribitylamino)uracil
Step 1 of 2: 6,7-dimethyl-8-ribityllumazine synthase (EC 2.5.1.78). Genes: ribH (YH65_02475, A0A7U4M017)
  (2S)-2-hydroxy-3-oxobutyl phosphate + 5-amino-6-(D-ribitylamino)uracil = 6,7-dimethyl-8-(1-D-ribityl)lumazine + phosphate + 2 H2O + H(+) [RHEA:26152]

Not placed at a step:
Other members. Genes: YH65_02155 (A0A7U4LZZ9)

Pathway: riboflavin biosynthesis (cofactor biosynthesis) in Sulfurovum lithotrophicum.
